Pathway: Fructose and mannose metabolism - Acinetobacter proteolyticus
KEGG pathway aprl00051
Organism: Acinetobacter proteolyticus (Prokaryotes > Bacteria > other Gammaproteobacteria > Acinetobacter)
Genes are placed on KEGG's reference pathway by orthology. The organism may not use every step.
Only part of this genome's gene assignments is listed here.
Class: Metabolism > Carbohydrate metabolism

[Reactions]
- D-Mannose 6-phosphate <=> D-Mannose 1-phosphate (R01818, EC 5.4.2.8). Catalysed by phosphomannomutase / phosphoglucomutase: PY247_10955.
- D-Fructose 1,6-bisphosphate <=> D-Glyceraldehyde 3-phosphate. D-Fructose 1,6-bisphosphate <=> Glycerone phosphate + D-Glyceraldehyde 3-phosphate (R01068, EC 4.1.2.13). Catalysed by fructose-bisphosphate aldolase, class II: fba (PY247_15340).
- D-Glyceraldehyde 3-phosphate <=> Glycerone phosphate (R01015, EC 5.3.1.1). Catalysed by triosephosphate isomerase (TIM): tpiA (PY247_03410).
- D-Fructose 1-phosphate <=> Glycerone phosphate + D-Glyceraldehyde (R02568, EC 4.1.2.13). Catalysed by fructose-bisphosphate aldolase, class II: fba.
